MapMan bin: RNA processing > RNA modification > mRNA polyadenylation > Cleavage and Polyadenylation Specificity Factor (CPSF) complex
Species: Beta vulgaris subsp. vulgaris
Database: MapMan bin assignment (MapMan store resource 534)
Identifier: 16.2.2.2
Parent bin: RNA processing > RNA modification > mRNA polyadenylation
Child terms with annotated genes: RNA processing > RNA modification > mRNA polyadenylation > Cleavage and Polyadenylation Specificity Factor (CPSF) complex > component CPSF160/Yhh1 (1); RNA processing > RNA modification > mRNA polyadenylation > Cleavage and Polyadenylation Specificity Factor (CPSF) complex > phosphatase component Ssu72 (2); RNA processing > RNA modification > mRNA polyadenylation > Cleavage and Polyadenylation Specificity Factor (CPSF) complex > component CPSF100/Ydh1 (1); RNA processing > RNA modification > mRNA polyadenylation > Cleavage and Polyadenylation Specificity Factor (CPSF) complex > nuclease component CPSF73-I (2); RNA processing > RNA modification > mRNA polyadenylation > Cleavage and Polyadenylation Specificity Factor (CPSF) complex > nuclease component CPSF73-II (1); RNA processing > RNA modification > mRNA polyadenylation > Cleavage and Polyadenylation Specificity Factor (CPSF) complex > component CPSF30/Yth1 (1); RNA processing > RNA modification > mRNA polyadenylation > Cleavage and Polyadenylation Specificity Factor (CPSF) complex > component Fip1 (1); RNA processing > RNA modification > mRNA polyadenylation > Cleavage and Polyadenylation Specificity Factor (CPSF) complex > component Pfs2/FY (1); RNA processing > RNA modification > mRNA polyadenylation > Cleavage and Polyadenylation Specificity Factor (CPSF) complex > ubiquitin ligase component PQT3/MPE1 (2); RNA processing > RNA modification > mRNA polyadenylation > Cleavage and Polyadenylation Specificity Factor (CPSF) complex > component Symplekin/Pta1 (2)

RNA processing > RNA modification > mRNA polyadenylation > Cleavage and Polyadenylation Specificity Factor (CPSF) complex > component CPSF160/Yhh1 (1):
- bv3_067570_fmdf

RNA processing > RNA modification > mRNA polyadenylation > Cleavage and Polyadenylation Specificity Factor (CPSF) complex > phosphatase component Ssu72 (2):
bv4_090130_nund, bv_022200_nsof

RNA processing > RNA modification > mRNA polyadenylation > Cleavage and Polyadenylation Specificity Factor (CPSF) complex > component CPSF100/Ydh1 (1):
bv3_055200_aokm

RNA processing > RNA modification > mRNA polyadenylation > Cleavage and Polyadenylation Specificity Factor (CPSF) complex > nuclease component CPSF73-I (2):
bv9_221140_yfgr, bv9_221130_oeyr

RNA processing > RNA modification > mRNA polyadenylation > Cleavage and Polyadenylation Specificity Factor (CPSF) complex > nuclease component CPSF73-II (1):
bv4_092690_gfgf

RNA processing > RNA modification > mRNA polyadenylation > Cleavage and Polyadenylation Specificity Factor (CPSF) complex > component CPSF30/Yth1 (1):
- bv8_187630_mced

RNA processing > RNA modification > mRNA polyadenylation > Cleavage and Polyadenylation Specificity Factor (CPSF) complex > component Fip1 (1):
- bv8_192420_fwxw

RNA processing > RNA modification > mRNA polyadenylation > Cleavage and Polyadenylation Specificity Factor (CPSF) complex > component Pfs2/FY (1):
- bv2_041450_suxu

RNA processing > RNA modification > mRNA polyadenylation > Cleavage and Polyadenylation Specificity Factor (CPSF) complex > ubiquitin ligase component PQT3/MPE1 (2):
bv3_064150_stir, bv_006290_kpfu

RNA processing > RNA modification > mRNA polyadenylation > Cleavage and Polyadenylation Specificity Factor (CPSF) complex > component Symplekin/Pta1 (2):
bv1_016090_fcis, bv5_102710_ukoj
